Urate degradation in Caulobacter radicis

Class: Purine metabolism. Proteins placed by automatic annotation (unreviewed entries).

Sub-pathway: (S)-allantoin from urate
Step 3 of 3: 2-oxo-4-hydroxy-4-carboxy-5-ureidoimidazoline decarboxylase (EC 4.1.1.97). Genes: uraD (DDF65_14295, A0A2T9JDS7)
  5-hydroxy-2-oxo-4-ureido-2,5-dihydro-1H-imidazole-5-carboxylate + H(+) = (S)-allantoin + CO2 [RHEA:26301]
